EMBL GEMs Arsenicicoccus bolidensis DSM 15745: Aromatic Compound degradation
Organism: Arsenicicoccus bolidensis DSM 15745
9 reactions and 5 genes.
The model file names no subsystems; reactions are grouped by the subsystem or pathway that their identifiers have in BiGG, VMH, KEGG or MetaCyc, so a group may be only a fragment of its pathway.

1. 3-hydroxypimeloyl-CoA dehydrogenase, EC 1.1.1.35
   NAD+ + 3-Hydroxypimelyl-CoA <-> H+ + NADH + 3-Oxopimeloyl-CoA  (cytosol)
   Genes: WP_029210662.1 or WP_029211686.1

2. Oxopimelylcoa:glutarylcoa acyltransferase, EC 2.3.1.16
   CoA + 3-Oxopimeloyl-CoA <-> Acetyl-CoA + 5 H+ + Glutaryl-CoA  (cytosol)
   Genes: WP_019285487.1

3. Benzaldehyde dehydrogenase, EC 1.2.1.29
   H2O + NAD+ + Benzaldehyde -> 2 H+ + NADH + Benzoate  (cytosol)
   Genes: WP_029211691.1

4. Succinyl:benzoate CoA transferase
   4 H+ + Succinyl-CoA + Benzoate <-> Succinate + Benzoyl-CoA  (cytosol)
   Genes: WP_019284204.1

5. BenzoylCoA reductase (Ech associated, periplasm) 6 protons
   6 H+ [periplasm] + Benzoyl-CoA [cytosol] + Ferredoxin (reduced form 4:2) [cytosol] <-> 4 H+ [cytosol] + Cyclohexa-1,5-dienecarbonyl-CoA [cytosol] + Ferredoxin (oxidized form 4:2) [cytosol]

6. Cyclohexa-1,5-dienecarbonyl-CoA hydro-lyase, EC 4.2.1.100
   H2O + Cyclohexa-1,5-dienecarbonyl-CoA <-> 6-Hydroxycyclohex-1-ene-1-carboxyl-CoA  (cytosol)

7. 6-hydroxycyclohex-1-ene-1-carbonyl CoA dehydrogenase, EC 1.1.1.368
   NAD+ + 6-Hydroxycyclohex-1-ene-1-carboxyl-CoA <-> 5 H+ + NADH + 6-oxocyclohex-1-ene-1-carboxyl-CoA  (cytosol)

8. Succinyl:4-hydroxybenzoate CoA transferase
   4-Hydroxybenzoate + Succinyl-CoA <-> Succinate + 4 hydroxybenoyl CoA  (cytosol)
   Genes: WP_019284204.1

9. 6-oxo-cyclohex-1-ene-carbonyl-CoA hydrolase, EC 3.7.1.21
   3-Hydroxypimelyl-CoA -> 4 H+ + 2 H2O + 6-oxocyclohex-1-ene-1-carboxyl-CoA  (cytosol)